A KEGG organism pathway
Organism: Methanobrevibacter smithii (Prokaryotes > Archaea > Methanobacteriota > Methanobrevibacter)
Genes are placed on KEGG's reference pathway by orthology. The organism may not use every step.

Reaction sequence 1
Step 1: L-Serine => O-Acetyl-L-serine. L-Serine + Acetyl-CoA <=> O-Acetyl-L-serine + CoA (R00586, EC 2.3.1.30). Catalysed by serine O-acetyltransferase: Msm_0270.
Step 2: O-Acetyl-L-serine + Hydrogen sulfide => L-Cysteine. O-Acetyl-L-serine + Hydrogen sulfide <=> L-Cysteine + Acetate (R00897, EC 2.5.1.47). Catalysed by cysteine synthase: Msm_0271.

Further reactions
* L-Homoserine => O-Succinyl-L-homoserine. Succinyl-CoA + L-Homoserine <=> CoA + O-Succinyl-L-homoserine (R01777, EC 2.3.1.46). Catalysed by homoserine O-acetyltransferase/O-succinyltransferase: Msm_0175, Msm_0496.

Other genes on the map
* Msm_0290: nitrate/sulfonate/bicarbonate ABC transporter, ATPase component, TauB [K15555; EC 7.6.2.14]
* Msm_0291: nitrate/sulfonate/bicarbonate ABC transporter, permease component, TauC [K15554]
* Msm_1469: nitrate/sulfonate/bicarbonate ABC transporter, substrate-binding component, TauA [K15553]

Compounds on the reference map, across all species
Acetate; Succinate; 3'-Phosphoadenylyl sulfate; Adenosine 3',5'-bisphosphate; Sulfate; L-Serine; L-Methionine; Acetaldehyde; Sulfur; Sulfite; L-Cysteine; L-Homocysteine; Propanoate; Adenylyl sulfate; Taurine; L-Homoserine; Hydrogen sulfide; Thiosulfate; Methanethiol; Acrylic acid; Dimethyl sulfide; Propenoyl-CoA; O-Acetyl-L-serine; 3-Hydroxypropanoate; O-Succinyl-L-homoserine; 4-Methylthio-2-oxobutanoic acid; Trithionate; Tetrathionate; S-Methyl-L-methionine; 2-(Methylthio)ethanesulfonate; S,S-Dimethyl-beta-propiothetin; 3-(Methylthio)propanoate; Dimethyl sulfone; Dimethyl sulfoxide; Methanesulfonic acid; Alkanesulfonate; S-Sulfanylglutathione; Polysulfide; 3-(Methylthio)propanoyl-CoA; 3-(Methylthio)acryloyl-CoA; (2R)-2-Hydroxy-4-(methylsulfanyl)butanoate; (2R)-4-(Dimethylsulfaniumyl)-2-hydroxybutanoate; Protein-trisulfide; 3-Aminopropyl(dimethyl)sulfanium; 3-Dimethylsulfoniopropionaldehyde

The pathway described above: Sulfur metabolism - Methanobrevibacter smithii
KEGG pathway msi00920
Class: Metabolism > Energy metabolism

Sulfur is an essential element for life and the metabolism of organic sulfur compounds plays an important role in the global sulfur cycle. Sulfur occurs in various oxidation states ranging from +6 in sulfate to -2 in sulfide (H2S). Sulfate reduction can occur in both an energy consuming assimilatory pathway and an energy producing dissimilatory pathway. The assimilatory pathway, which is found in a wide range of organisms, produces reduced sulfur compounds for the biosynthesis of S-containing amino acids and does not lead to direct excretion of sulfide. In the dissimilatory pathway, which is restricted to obligatory anaerobic bacterial and archaeal lineages, sulfate (or sulfur) is the terminal electron acceptor of the respiratory chain producing large quantities of inorganic sulfide. Both pathways start from the activation of sulfate by reaction with ATP to form adenylyl sulfate (APS). In the assimilatory pathway APS is converted to 3'-phosphoadenylyl sulfate (PAPS) and then reduced to sulfite, and sulfite is further reduced to sulfide by the assimilatory sulfite reductase. In the dissimilatory pathway APS is directly reduced to sulfite, and sulfite is further reduced to sulfide by the dissimilatory sulfite reductase. The capacity for oxidation of sulfur is quite widespread among bacteria and archaea, comprising phototrophs and chemolithoautotrophs. The SOX (sulfur-oxidation) system is a well-known sulfur oxidation pathway and is found in both photosynthetic and non-photosynthetic sulfur-oxidizing bacteria. Green sulfur bacteria and purple sulfur bacteria carry out anoxygenic photosynthesis with reduced sulfur compounds such as sulfide and elemental sulfur, as well as thiosulfate (in some species with the SOX system), as the electron donor for photoautotrophic growth. In some chemolithoautotrophic sulfur oxidizers (such as Thiobacillus denitrificans), it has been suggested that dissimilatory sulfur reduction enzymes operate in the reverse direction, forming a sulfur oxidation pathway from sulfite to APS and then to sulfate.

Modules complete in this genome
* Cysteine biosynthesis, serine => cysteine (M00021)

Related pathways
* Glycine, serine and threonine metabolism; Cysteine and methionine metabolism; Propanoate metabolism; Methane metabolism; Other carbon fixation pathways
